One subsystem of EMBL GEMs Hoeflea phototrophica DFL 43, a genome-scale metabolic model of Hoeflea phototrophica DFL 43: 7 reactions and 3 genes.
The model file names no subsystems; reactions are grouped by the subsystem or pathway that their identifiers have in BiGG, VMH, KEGG or MetaCyc, so a group may be only a fragment of its pathway.

1. 4 hydroxyphenylacetate 3 monooxygenase nadh, EC 1.14.14.9
   H+ + NADH + O2 + 4-Hydroxyphenylacetate → H2O + NAD+ + 3-4-Dihydroxyphenylacetate  (cytosol)
   Genes: WP_007197657.1

2. 3 4 dihydroxyphenylacetate 2 3 dioxygenase, EC 1.13.11.15
   O2 + 3-4-Dihydroxyphenylacetate → H+ + 2-Hydroxy-5-carboxymethylmuconate-Semialdehyde  (cytosol)

3. 4 carboxy 2 hydroxymuconate 6 semialdehyde dehydrogenase, EC 1.2.1.60
   H2O + NAD+ + 2-Hydroxy-5-carboxymethylmuconate-Semialdehyde → 2 H+ + NADH + 5-Carboxymethyl-2-hydroxymuconate  (cytosol)

4. 5 carboxymethyl 2 hydroxymuconate delta isomerase, EC 5.3.3.10
   5-Carboxymethyl-2-hydroxymuconate → 5-Carboxy-2-oxohept-3-enedioate  (cytosol)

5. 5 carboxy 2 oxohept 3 enedioate decarboxylation
   H+ + 5-Carboxy-2-oxohept-3-enedioate → CO2 + 2-Hydroxyhepta-2-4-dienedioate  (cytosol)
   Genes: WP_007197731.1

6. 2hh24dd hydratase
   H2O + 2-Hydroxyhepta-2-4-dienedioate → 4-Hydroxy-2-ketopimelate  (cytosol)

7. 4h2kpi Lyase, EC 4.1.2.52
   4-Hydroxy-2-ketopimelate → Pyruvate + Succinic semialdehyde  (cytosol)
   Genes: WP_007198169.1

Subsystem: 4 hydroxyphenylacetate catabolism